Organism: Aedoeadaptatus ivorii. Proteins placed by automatic annotation (unreviewed entries).

Sub-pathway: UDP from UMP (UMPK route)
Step 1 of 1: UMP kinase (EC 2.7.4.22). Genes: pyrH (NCTC13079_00792, A0A448V1A9)
  UMP + ATP = UDP + ADP [RHEA:24400]

Sub-pathway: CTP from UDP
Step 2 of 2: CTP synthase (glutamine hydrolyzing) (EC 6.3.4.2). Genes: pyrG (NCTC13079_01563, A0A448V3I3)
  UTP + L-glutamine + ATP + H2O = CTP + L-glutamate + ADP + phosphate + 2 H(+) [RHEA:26426]
  L-glutamine + H2O = L-glutamate + NH4(+) [RHEA:15889]
  UTP + NH4(+) + ATP = CTP + ADP + phosphate + 2 H(+) [RHEA:16597]

Pathway: CTP biosynthesis via de novo pathway (pyrimidine metabolism) in Aedoeadaptatus ivorii.
